Carbon fixation pathways in prokaryotes - Teichococcus cervicalis
KEGG pathway rcv00720
Organism: Teichococcus cervicalis (Prokaryotes > Bacteria > Alphaproteobacteria > Roseomonas)
Projected from a reference pathway through KEGG orthologs, so not all of it need apply to this organism.
Class: Metabolism > Energy metabolism

Carbon fixation is an important pathway for autotrophs living in various environments. Plants and cyanobacteria fix CO2 as organic compounds using solar energy mainly by the reductive pentose phosphate cycle (also called Calvin cycle, Calvin-Benson cycle, or Calvin-Benson-Bassham cycle). There are, at least, five additional carbon fixation pathways known to exist in autotrophic bacteria and archaea, which differ in reducing compounds, energy source, and oxygen sensitivity of enzymes. (i) The reductive citric acid cycle (Arnon-Buchanan cycle) is found in microaerophiles and anaerobes, such as green sulfur bacteria. In one complete turn of this cycle, four molecules of CO2 are fixed by the enzymes that are sensitive to oxygen, resulting in the production of one molecule of oxaloacetate, which is itself an intermediate of the cycle. (ii) The reductive acetyl-CoA pathway (Wood-Ljungdahl pathway) is found in strictly anaerobic bacteria and archaea (Proteobacteria, Planctomycetes, Spirochaetes, and Euryarchaeota), some of which are methane-forming. A bifunctional enzyme, carbon monoxide dehydrogenase/acetyl-CoA synthase, catalyzes the reactions from CO2 to CO and from CO2 to a methyl group, and then to generate acetyl-CoA. (iii) The 3-hydroxypropionate bicycle is found in some green non-sulphur bacteria of the family Chloroflexaceae. In one complete turn of this bicycle, three molecules of bicarbonate are converted into one molecule of pyruvate. In addition, this bicycle provides the secondary benefit of useful intermediates for biosynthesis: acetyl-CoA, glyoxylate, and succinyl-CoA. (iv) The hydroxypropionate-hydroxybutyrate cycle is found in aerobic Crenarchaeota, Acidianus, Metallosphaera, and Sulfolobales. Some of the intermediates and the carboxylation reactions are the same as in the 3-hydroxypropionate bicycle. One complete turn of this cycle generates two molecules of acetyl-CoA, one of which is reutilized in the the cycle and the other is removed for cell material biosynthesis. (v) The dicarboxylate-hydroxybutyrate cycle was named after its intermediates: succinate (a kind of dicarboxylate) and hydroxybutyrate. This cycle has been found only in Ignicoccus hospitals, a strictly anaerobic hyperthermophilic archaea. Recent genome study suggests that this cycle may exist in Desulfurococcales (to which Ignicoccus belongs) and Thermoproteales (a taxon close to the origin of archaea). The first half of the cycle, from acetyl-CoA to succinate-CoA, corresponds to the reductive citric acid cycle and the latter half of the cycle, from succinate-CoA to two molecules of acetyl-CoA, corresponds to the hydroxypropionate-hydroxybutyrate cycle.

## Phosphate acetyltransferase-acetate kinase pathway, acetyl-CoA => acetate (module M00579, complete in this genome)
1. Acetyl-CoA <=> Acetyl phosphate. Acetyl-CoA + Orthophosphate <=> CoA + Acetyl phosphate (R00230, EC 2.3.1.8). Catalysed by phosphate acetyltransferase: PFY06_19130.
2. Acetyl phosphate <=> Acetate. ATP + Acetate <=> ADP + Acetyl phosphate (R00315, EC 2.7.2.1). Catalysed by acetate kinase: PFY06_19135.

## Reductive citrate cycle (Arnon-Buchanan cycle) (module M00173, partly present)
1. Acetyl-CoA => Pyruvate. Reaction R01196 or R10866. No gene is listed for this step.
2. Pyruvate => Phosphoenolpyruvate. ATP + Pyruvate + Orthophosphate <=> AMP + Phosphoenolpyruvate + Diphosphate (R00206, EC 2.7.9.1). Catalysed by pyruvate, orthophosphate dikinase: ppdK (PFY06_03600).
3. Phosphoenolpyruvate => Oxaloacetate. Reaction R00345. No gene is listed for this step.
4. Oxaloacetate => (S)-Malate. (S)-Malate + NAD+ <=> Oxaloacetate + NADH + H+ (R00342, EC 1.1.1.37). Catalysed by malate dehydrogenase: mdh (PFY06_05225).
5. (S)-Malate <=> Fumarate. (S)-Malate <=> Fumarate + H2O (R01082, EC 4.2.1.2). Catalysed by fumarate hydratase, class I: PFY06_06620; fumarate hydratase, class II: PFY06_06600.
6. Fumarate <=> Succinate. Quinone + Succinate <=> Hydroquinone + Fumarate (R02164, EC 1.3.5.1). Catalysed by succinate dehydrogenase flavoprotein subunit: sdhA (PFY06_05200); succinate dehydrogenase iron-sulfur subunit: PFY06_05205; succinate dehydrogenase cytochrome b subunit: sdhC (PFY06_05190); succinate dehydrogenase membrane anchor subunit: sdhD (PFY06_05195).
7. Succinate => Succinyl-CoA. ATP + Succinate + CoA <=> ADP + Orthophosphate + Succinyl-CoA (R00405, EC 6.2.1.5). Catalysed by succinyl-CoA synthetase alpha subunit: sucD (PFY06_05235); succinyl-CoA synthetase beta subunit: sucC (PFY06_05230).
8. Succinyl-CoA => 2-Oxoglutarate. Reaction R01197. No gene is listed for this step.
9. 2-Oxoglutarate => Isocitrate. Isocitrate + NADP+ <=> 2-Oxoglutarate + CO2 + NADPH + H+ (R00267, EC 1.1.1.42). Catalysed by isocitrate dehydrogenase: PFY06_11645.
10. Isocitrate => cis-Aconitate. Isocitrate <=> cis-Aconitate + H2O (R01900, EC 4.2.1.3). Catalysed by aconitate hydratase: acnA (PFY06_05955).
11. cis-Aconitate => Citrate. Citrate <=> cis-Aconitate + H2O (R01325, EC 4.2.1.3). Catalysed by aconitate hydratase: acnA.
12. Citrate => (3S)-Citryl-CoA. Reaction R01322. No gene is listed for this step.
13. (3S)-Citryl-CoA => Oxaloacetate + Acetyl-CoA. Reaction R00354. No gene is listed for this step.

## Further reactions
- Acetyl-CoA => Malonyl-CoA. ATP + Acetyl-CoA + HCO3- <=> ADP + Orthophosphate + Malonyl-CoA (R00742, EC 6.4.1.2). Catalysed by acetyl-CoA carboxylase, biotin carboxylase subunit: accC (PFY06_16755); acetyl-CoA carboxylase carboxyl transferase subunit alpha: PFY06_05055; acetyl-CoA carboxylase carboxyl transferase subunit beta: accD (PFY06_16210); acetyl-CoA carboxylase biotin carboxyl carrier protein: accB (PFY06_16760).
- 3-Methylfumaryl-CoA => (3S)-Citramalyl-CoA. 3-Methylfumaryl-CoA + H2O <=> (3S)-Citramalyl-CoA (R09282, EC 4.2.1.153). Catalysed by 3-methylfumaryl-CoA hydratase: PFY06_14740.
- Acetoacetyl-CoA => Acetyl-CoA. 2 Acetyl-CoA <=> CoA + Acetoacetyl-CoA (R00238, EC 2.3.1.9). Catalysed by acetyl-CoA C-acetyltransferase: PFY06_04130, PFY06_16485, PFY06_17695.
- Formate + Tetrahydrofolate => 10-Formyltetrahydrofolate. Tetrahydrofolate + Formate + ATP <=> ADP + Orthophosphate + 10-Formyltetrahydrofolate (R00943, EC 6.3.4.3). Catalysed by formate--tetrahydrofolate ligase: PFY06_05715.
- 10-Formyltetrahydrofolate => 5,10-Methenyltetrahydrofolate. 5,10-Methenyltetrahydrofolate + H2O <=> 10-Formyltetrahydrofolate + H+ (R01655, EC 3.5.4.9). Catalysed by methylenetetrahydrofolate dehydrogenase (NADP+) / methenyltetrahydrofolate cyclohydrolase: folD (PFY06_00035).
- 5,10-Methenyltetrahydrofolate => 5,10-Methylenetetrahydrofolate. 5,10-Methylenetetrahydrofolate + NADP+ <=> 5,10-Methenyltetrahydrofolate + NADPH (R01220, EC 1.5.1.5). Catalysed by methylenetetrahydrofolate dehydrogenase (NADP+) / methenyltetrahydrofolate cyclohydrolase: folD.
- 5,10-Methylenetetrahydrofolate => 5-Methyltetrahydrofolate. 5-Methyltetrahydrofolate + NAD+ <=> 5,10-Methylenetetrahydrofolate + NADH + H+ (R07168, EC 1.5.1.54). Catalysed by methylenetetrahydrofolate reductase (NADH): metF (PFY06_06430).
- Acetate => Acetyl-CoA. ATP + Acetate + CoA <=> AMP + Diphosphate + Acetyl-CoA (R00235, EC 6.2.1.1). Catalysed by acetyl-CoA synthetase: acs (PFY06_01035).

## Compounds on the reference map, across all species
CO2; Pyruvate; Acetyl-CoA; 2-Oxoglutarate; Acetate; Oxaloacetate; Succinate; Glyoxylate; Formate; Phosphoenolpyruvate; Malonyl-CoA; Succinyl-CoA; Propanoyl-CoA; Tetrahydrofolate; Fumarate; 5,10-Methylenetetrahydrofolate; (S)-Malate; Citrate; 3-Oxopropanoate; Acetyl phosphate; Succinate semialdehyde; 10-Formyltetrahydrofolate; CO; HCO3-; Isocitrate; Acetoacetyl-CoA; cis-Aconitate; 5-Methyltetrahydrofolate; 5,10-Methenyltetrahydrofolate; (3S)-Citryl-CoA; (S)-Methylmalonyl-CoA; Crotonoyl-CoA; Propenoyl-CoA; 4-Hydroxybutanoic acid; (3S)-Citramalyl-CoA; 3-Hydroxypropanoate; (S)-3-Hydroxybutanoyl-CoA; (R)-Methylmalonyl-CoA; L-Malyl-CoA; 3-Hydroxypropionyl-CoA; L-erythro-3-Methylmalyl-CoA; 2-Methylfumaryl-CoA; 4-Hydroxybutyryl-CoA; 3-Methylfumaryl-CoA

## Modules complete in this genome
- Phosphate acetyltransferase-acetate kinase pathway, acetyl-CoA => acetate (M00579)

## Related pathways
- Carbon fixation by Calvin cycle
